One subsystem of EMBL GEMs Mycobacterium brisbanense JCM15654, a genome-scale metabolic model of Mycobacterium brisbanense JCM15654: 5 reactions and 3 genes.
The model file names no subsystems; reactions are grouped by the subsystem or pathway that their identifiers have in BiGG, VMH, KEGG or MetaCyc, so a group may be only a fragment of its pathway.

1. Murein D,D-carboxypeptidase (murein5p3p) (periplasm), EC 3.4.16.4
   H2O + Two linked disacharide pentapeptide and tripeptide murein units (uncrosslinked, middle of chain) -> D-Alanine + Two linked disacharide tetrapeptide and tripeptide murein units (uncrosslinked, middle of chain)  (periplasm)
   Genes: WP_062828441.1

2. Murein polymerizing transglycosylase
   2 Undecaprenyl-diphospho-N-acetylmuramoyl-(N-acetylglucosamine)-L-ala-D-glu-meso-2,6-diaminopimeloyl-D-ala-D-ala [cytosol] -> 2 H+ [cytosol] + 2 Undecaprenyl diphosphate [cytosol] + Two linked disacharide pentapeptide murein units (uncrosslinked, middle of chain) [periplasm]
   Genes: WP_062828869.1 or WP_062829510.1

3. Murein crosslinking transpeptidase 1A:(A2pm->D-ala) (periplasm)
   Two linked disacharide pentapeptide murein units (uncrosslinked, middle of chain) -> D-Alanine + Two disacharide linked murein units, pentapeptide crosslinked tetrapeptide (A2pm->D-ala) (middle of chain)  (periplasm)
   Genes: WP_062829510.1

4. Murein L,D-carboxypeptidase (murein5px4p) (periplasm), EC 3.4.17.13
   H2O + Two disacharide linked murein units, pentapeptide crosslinked tetrapeptide (A2pm->D-ala) (middle of chain) -> D-Alanyl-D-alanine + Two disacharide linked murein units, tripeptide crosslinked tetrapeptide (A2pm->D-ala) (middle of chain)  (periplasm)

5. Murein crosslinking transpeptidase 1B:(A2pm->A2pm) (periplasm)
   Two linked disacharide pentapeptide murein units (uncrosslinked, middle of chain) -> D-Alanyl-D-alanine + Two disacharide linked murein units, pentapeptide corsslinked tripeptide (A2pm->A2pm) (middle of chain)  (periplasm)
   Genes: WP_062829510.1

Genes: WP_062829510.1, WP_062828441.1, WP_062828869.1

Subsystem: Murein Biosynthesis